Organism: Aerococcus christensenii. Proteins placed by automatic annotation (unreviewed entries).

Sub-pathway: GMP from XMP (L-Gln route)
Step 1 of 1: GMP synthase (glutamine-hydrolyzing) (EC 6.3.5.2). Genes: guaA (CYJ27_03195, A0A2I1K8A0)
  XMP + L-glutamine + ATP + H2O = GMP + L-glutamate + AMP + diphosphate + 2 H(+) [RHEA:11680]

Pathway: GMP biosynthesis (purine metabolism) in Aerococcus christensenii.
